L-methionine biosynthesis via de novo pathway in Paracoccus homiensis

Class: Amino-acid biosynthesis. Proteins placed by automatic annotation (unreviewed entries).

Sub-pathway: L-homocysteine from O-succinyl-L-homoserine
Step 1 of 1. Genes: metZ (SAMN04489858_108125, A0A1I0GJ59)
  O-succinyl-L-homoserine + hydrogen sulfide = L-homocysteine + succinate [RHEA:27826]

Sub-pathway: L-homoserine from L-aspartate
Step 1 of 3: aspartate kinase (EC 2.7.2.4). Genes: SAMN04489858_103175 (A0A1I0C501)
  L-aspartate + ATP = 4-phospho-L-aspartate + ADP [RHEA:23776]
Step 2 of 3: aspartate-semialdehyde dehydrogenase (EC 1.2.1.11). Genes: asd (SAMN04489858_101462, A0A1H9ZAG2)
  L-aspartate 4-semialdehyde + phosphate + NADP(+) = 4-phospho-L-aspartate + NADPH + H(+) [RHEA:24284]

Sub-pathway: L-methionine from L-homocysteine (MetH route)
Step 1 of 1: methionine synthase (EC 2.1.1.13). Genes: SAMN04489858_11086 (A0A1I0H9C2)
  (6S)-5-methyl-5,6,7,8-tetrahydrofolate + L-homocysteine = (6S)-5,6,7,8-tetrahydrofolate + L-methionine [RHEA:11172]

Sub-pathway: O-acetyl-L-homoserine from L-homoserine
Step 1 of 1: homoserine O-acetyltransferase (EC 2.3.1.31). Genes: metAA (SAMN04489858_11082, A0A1I0HBC8)
  L-homoserine + acetyl-CoA = O-acetyl-L-homoserine + CoA [RHEA:13701]

Not placed at a step:
Other members. Genes: SAMN04489858_103287 (A0A1I0CEQ4)
